# Pyruvate metabolism - Lactobacillus xylocopicola
KEGG pathway lxo00620
Organism: Lactobacillus xylocopicola (Prokaryotes > Bacteria > Bacilli > Lactobacillus)
Genes are placed on KEGG's reference pathway by orthology. The organism may not use every step.
Class: Metabolism > Carbohydrate metabolism

Phosphate acetyltransferase-acetate kinase pathway, acetyl-CoA => acetate (module M00579, complete in this genome)
1. Acetyl-CoA <=> Acetyl phosphate. Acetyl-CoA + Orthophosphate <=> CoA + Acetyl phosphate (R00230, EC 2.3.1.8). Catalysed by phosphate acetyltransferase: eutD (KIM322_05380).
2. Acetyl phosphate <=> Acetate. ATP + Acetate <=> ADP + Acetyl phosphate (R00315, EC 2.7.2.1). Catalysed by acetate kinase: ackB (KIM322_05800).

Further reactions
* Phosphoenolpyruvate => Pyruvate. ATP + Pyruvate <=> ADP + Phosphoenolpyruvate (R00200, EC 2.7.1.40). Catalysed by pyruvate kinase: kpyK (KIM322_07140).
* Pyruvate => Acetyl phosphate. Pyruvate + Orthophosphate + Oxygen <=> Acetyl phosphate + Hydrogen peroxide + CO2 (R00207, EC 1.2.3.3). Catalysed by pyruvate oxidase: poxB (KIM322_15060).
* Acetyl phosphate => Acetate. Acetyl phosphate + H2O <=> Acetate + Orthophosphate (R00317, EC 3.6.1.7). Catalysed by acylphosphatase: acyP (KIM322_09890).
* Acetyl-CoA => Acetoacetyl-CoA. 2 Acetyl-CoA <=> CoA + Acetoacetyl-CoA (R00238, EC 2.3.1.9). Catalysed by acetyl-CoA C-acetyltransferase: thil (KIM322_04580).
* (R)-Lactate <=> Pyruvate. (R)-Lactate + NAD+ <=> Pyruvate + NADH + H+ (R00704, EC 1.1.1.28). Catalysed by D-lactate dehydrogenase: ldhD (KIM322_00680), KIM322_04470.
* Phosphoenolpyruvate => Pyruvate. Nucleoside triphosphate + Pyruvate <=> NDP + Phosphoenolpyruvate (R02320, EC 2.7.1.40). Catalysed by pyruvate kinase: kpyK.
* (S)-Malate <=> Fumarate. (S)-Malate <=> Fumarate + H2O (R01082, EC 4.2.1.2). Catalysed by fumarate hydratase, class II: fumC (KIM322_08260).
* (S)-Lactate <=> Pyruvate. (S)-Lactate + NAD+ <=> Pyruvate + NADH + H+ (R00703, EC 1.1.1.27). Catalysed by L-lactate dehydrogenase: hicD2 (KIM322_02460), ldh2 (KIM322_08240).

Modules complete in this genome
* Phosphate acetyltransferase-acetate kinase pathway, acetyl-CoA => acetate (M00579)
